Organism: Solanum lycopersicum
Source: MapMan bin assignment (PLAZA 5.0)

Genes assigned to this bin (4):
- LOC101055531 (Hop-interacting protein THI115)
- LOC101252218 (protein EMSY-LIKE 3)
- LOC101267780 (protein EMSY-LIKE 3)
- Solyc06g009900.3

MapMan bin: Chromatin organisation > post-translational histone modification > histone lysine methylation > histone methylation reader activities > histone H3K36 methylation reader (EML)
Identifier: 12.3.3.9.2
Parent bin: Chromatin organisation > post-translational histone modification > histone lysine methylation > histone methylation reader activities
